Pyridoxal 5'-phosphate salvage in Gluconacetobacter liquefaciens

Class: Cofactor metabolism. Proteins placed by automatic annotation (unreviewed entries).

Sub-pathway: pyridoxal 5'-phosphate from pyridoxine 5'-phosphate
Step 1 of 1: pyridoxal 5'-phosphate synthase (EC 1.4.3.5). Genes: pdxH (C7453_11063, A0A370G075)
  pyridoxine 5'-phosphate + O2 = pyridoxal 5'-phosphate + H2O2 [RHEA:15149]
  pyridoxamine 5'-phosphate + O2 + H2O = pyridoxal 5'-phosphate + H2O2 + NH4(+) [RHEA:15817]
